A KEGG organism pathway
Organism: Chelonoidis abingdonii (Abingdon island giant tortoise) (Eukaryotes > Animals > Reptiles > Testudines)
Genes are placed on KEGG's reference pathway by orthology. The organism may not use every step.

[Reactions]
* Riboflavin => FMN. ATP + Riboflavin <=> ADP + FMN (R00549, EC 2.7.1.26). Catalysed by riboflavin kinase: RFK (116821607).
* FMN => FAD. ATP + FMN <=> Diphosphate + FAD (R00161, EC 2.7.7.2). Catalysed by FAD synthetase: FLAD1 (116830133).
* FMN => Riboflavin. FMN + H2O <=> Riboflavin + Orthophosphate (R00548, EC 3.1.3.2). Catalysed by tartrate-resistant acid phosphatase type 5: ACP5 (116830556); low molecular weight phosphotyrosine protein phosphatase: ACP1 (116826412); lysosomal acid phosphatase: ACP2 (116825874).
* Riboflavin => Reduced riboflavin. Reduced riboflavin + NADP+ <=> Riboflavin + NADPH + H+ (R05707, EC 1.5.1.30). Catalysed by biliverdin reductase / flavin reductase: BLVRB (116833857).
* FAD => FMN. FAD + H2O <=> AMP + FMN (R00160, EC 3.6.1.9). Catalysed by ectonucleotide pyrophosphatase/phosphodiesterase family member 1/3: ENPP1 (116836827), ENPP3 (116836828).
* FAD => FADH2. FAD + NADPH + H+ <=> FADH2 + NADP+ (R09520, EC 1.5.1.30). Catalysed by biliverdin reductase / flavin reductase: BLVRB.

This pathway is Riboflavin metabolism - Chelonoidis abingdonii (Abingdon island giant tortoise).
KEGG pathway cabi00740
Class: Metabolism > Metabolism of cofactors and vitamins
